Type II secretion/Type IV pili in Changpingibacter yushuensis JY-X040

Genome GCF_014041995.1 (Actinomycetota); 1 of 27 orthologous groups present.

- GspO, Type II secretion system/type IV prepilin peptidase GspO/PulO/PilD (COG1989): H2O17_RS06645 (WP_182048976.1, 175 aa)
Not found in this genome: EpsS (COG6003), FimT (COG4970), GspC (COG3031), GspD (COG1450), GspE (COG2804), GspF (COG1459), GspL (COG4972), GspM (COG3166), GspN (COG6001), GspO (COG2165), GspS (COG6002), ComE (COG4796), PulJ (COG4795), PilO (COG3167), FimV (COG3170), PilA (COG4969), PilE (COG4968), PilF (COG3063), PilJ (COG6004), PilT (COG2805), PilV (COG4967), PilW (COG4966), PilX (COG4726), PilY1 (COG3419), PilX2 (COG6006), PilY2 (COG6005)
